L-valine biosynthesis in Sedimentitalea arenosa

Class: Amino-acid biosynthesis. Proteins placed by automatic annotation (unreviewed entries).

Sub-pathway: L-valine from pyruvate
Step 1 of 4: acetolactate synthase (EC 2.2.1.6). Genes: JF290_16665 (A0A8J7J8F0), ilvN (JF290_16660, A0A8J7JJ45)
  2 pyruvate + H(+) = (2S)-2-acetolactate + CO2 [RHEA:25249]
Step 2 of 4: ketol-acid reductoisomerase (NADP(+)) (EC 1.1.1.86); ketol-acid reductoisomerase [NAD(P)(+)] (EC 1.1.1.383). Genes: ilvC (JF290_06330, A0A8J7J8Y4)
  (2R)-2,3-dihydroxy-3-methylbutanoate + NADP(+) = (2S)-2-acetolactate + NADPH + H(+) [RHEA:22068]
  (2R,3R)-2,3-dihydroxy-3-methylpentanoate + NADP(+) = (S)-2-ethyl-2-hydroxy-3-oxobutanoate + NADPH + H(+) [RHEA:13493]
Step 3 of 4: dihydroxy-acid dehydratase (EC 4.2.1.9). Genes: ilvD (JF290_19090, A0A8J7M029)
  (2R,3R)-2,3-dihydroxy-3-methylpentanoate = (S)-3-methyl-2-oxopentanoate + H2O [RHEA:27694]
  (2R)-2,3-dihydroxy-3-methylbutanoate = 3-methyl-2-oxobutanoate + H2O [RHEA:24809]
Step 4 of 4: branched-chain-amino-acid transaminase (EC 2.6.1.42). Genes: ilvE (JF290_09875, A0A8J7LRC8)
  L-leucine + 2-oxoglutarate = 4-methyl-2-oxopentanoate + L-glutamate [RHEA:18321]
  L-isoleucine + 2-oxoglutarate = (S)-3-methyl-2-oxopentanoate + L-glutamate [RHEA:24801]
  L-valine + 2-oxoglutarate = 3-methyl-2-oxobutanoate + L-glutamate [RHEA:24813]
